A KEGG organism pathway
Organism: Crocuta crocuta (spotted hyena) (Eukaryotes > Animals > Mammals > Carnivora)
Projected from a reference pathway through KEGG orthologs, so not all of it need apply to this organism.
Only part of this genome's gene assignments is listed here.

[Genes]
- ADA (144232441): adenosine deaminase [K01488; EC 3.5.4.4]
- CD40 (144233338): tumor necrosis factor receptor superfamily member 5 [K03160]
- UNG (144233160): uracil-DNA glycosylase [K03648; EC 3.2.2.27]
- IL7R (144228354): interleukin 7 receptor [K05072]
- TNFRSF13B (144217293): tumor necrosis factor receptor superfamily member 13B [K05150]
- TNFRSF13C (144226491): tumor necrosis factor receptor superfamily member 13C [K05151]
- TAP1 (144223992): ATP-binding cassette, subfamily B (MDR/TAP), member 2 [K05653; EC 7.4.2.14]
- TAP2 (144223994): ATP-binding cassette, subfamily B (MDR/TAP), member 3 [K05654; EC 7.4.2.14]
- CD3D (144242374): T-cell surface glycoprotein CD3 delta chain [K06450]
- CD4 (144227479): T-cell surface glycoprotein CD4 [K06454]
- CD8A (144233674): T-cell surface glycoprotein CD8 alpha chain [K06458]
- CD19 (144228474): B-lymphocyte antigen CD19 [K06465]
- PTPRC (144240740): receptor-type tyrosine-protein phosphatase C [K06478; EC 3.1.3.48]
- ICOS (144217864): inducible T-cell co-stimulator [K06713]
- 144221930: immunoglobulin heavy chain [K06856]
- IKBKG (144229648): inhibitor of nuclear factor kappa-B kinase subunit gamma [K07210]
- BTK (144241811): Bruton agammaglobulinemia tyrosine kinase [K07370; EC 2.7.10.2]
- BLNK (144244119): B-cell linker protein [K07371]
- CIITA (144239275): MHC class II transactivator [K08060; EC 2.7.11.1]
- RFX5 (144238717): regulatory factor X 5 [K08061]
- RFXANK (144242445): regulatory factor X-associated ankyrin-containing protein [K08062]
- RFXAP (144222132): regulatory factor X-associated protein [K08063]
- AIRE (144224412): autoimmune regulator [K10603]
- RAG1 (144242538): V(D)J recombination-activating protein 1 [K10628; EC 2.3.2.27]
- RAG2 (144242539): recombination-activating protein 2 [K10988]
- AICDA (144227349): activation-induced cytidine deaminase [K10989; EC 3.5.4.38]
- JAK3 (144242276): Janus kinase 3 [K11218; EC 2.7.10.2]
- 144218159: calcium release-activated calcium channel protein 1 [K16056]

This pathway is Primary immunodeficiency - Crocuta crocuta (spotted hyena).
KEGG pathway ccru05340
Class: Human Diseases > Immune disease
